Organism: Carpinus fangiana
Source: MapMan bin assignment (PLAZA 5.0)

Genes assigned to this bin (3):
- Cfa005398
- Cfa007112
- Cfa014141

MapMan bin: Secondary metabolism > terpenoids > mevalonate pathway > 3-hydroxy-3-methylglutaryl-CoA reductase
Identifier: 9.1.1.3
Parent bin: Secondary metabolism > terpenoids > mevalonate pathway
